A KEGG organism pathway
Organism: Mycolicibacterium farcinogenes (Prokaryotes > Bacteria > Actinomycetota > Mycolicibacterium)
Derived from the reference map by orthology, which does not show that the pathway is active here.

[Reactions]
Trinitrotoluene => 4-Hydroxylamino-2,6-dinitrotoluene. Trinitrotoluene + 2 NADPH + 2 H+ <=> 4-Hydroxylamino-2,6-dinitrotoluene + 2 NADP+ + H2O (R08014, EC 1.-.-.-). Catalysed by N-ethylmaleimide reductase: K6L26_06670.
2,4-Diamino-6-nitrotoluene => 4-Acetamido-2-amino-6-nitrotoluene. 2,4-Diamino-6-nitrotoluene + Acetyl-CoA <=> 4-Acetamido-2-amino-6-nitrotoluene + CoA (R08036, EC 2.3.1.5). Catalysed by arylamine N-acetyltransferase: K6L26_30050.
Trinitrotoluene => 4-Hydroxylamino-2,6-dinitrotoluene. Trinitrotoluene + 2 NADH + 2 H+ <=> 4-Hydroxylamino-2,6-dinitrotoluene + 2 NAD+ + H2O (R08017, EC 1.-.-.-). Catalysed by N-ethylmaleimide reductase: K6L26_06670.
Trinitrotoluene => 2-Hydroxylamino-4,6-dinitrotoluene. Trinitrotoluene + 2 NADH + 2 H+ <=> 2-Hydroxylamino-4,6-dinitrotoluene + 2 NAD+ + H2O (R08042, EC 1.-.-.-). Catalysed by N-ethylmaleimide reductase: K6L26_06670.

The pathway described above: Nitrotoluene degradation - Mycolicibacterium farcinogenes
KEGG pathway mfg00633
Class: Metabolism > Xenobiotics biodegradation and metabolism
